Chromatin organisation > chromatin structure > DNA bridging
Brassica oleracea, MapMan bin assignment (PLAZA 5.0)

Identifier: 12.1.2
Parent bin: Chromatin organisation > chromatin structure
Child terms with annotated genes: Chromatin organisation > chromatin structure > DNA bridging > linker histone (H1) (5)

Chromatin organisation > chromatin structure > DNA bridging > linker histone (H1) (5):
- BolC4t23526H
- BolC3t14398H
- BolC9t54264H
- BolC4t27474H
- BolC5t29264H
